Measles virus infection
Mus musculus pathway, WikiPathways WP4630
This pathway was inferred from Homo sapiens pathway WP4630.gpml (WP4630_r140457) with a 82.0% conversion rate.
Classified as: epithelial cell; measles; dendritic cell; viral infectious disease; lymphocyte; signaling pathway pertinent to immunity

The measles virus is a single-stranded, negative-sense virus that exclusively infects humans. The measles virus has two surface proteins responsible for binding and fusion to target cells: hemagglutinin (H) and membrane fusion protein (F). Multiple receptors have been identified to bind these surface proteins: CD46, SLAM, Nectin-4 and TLR. The viral proteins P, V and C suppress the innate immune response by inhibiting signaling for both type I IFN induction and JAK/STAT-mediated interferon-stimulated gene (ISG) induction. The virus also causes inhibition of IL-12 expression in dendritic cells, via H proteins on viral particles as well as N proteins from infected cells.

This pathway is based on KEGG.

Protein phosphorylation sites were added based on information from PhosphoSitePlus (R), www.phosphosite.org.

Interactions (the order is not curated; it follows the arrows of the diagram):
1. Il2 binds Jak1:Il2ra:Il2rb:Il2rg:Jak3 complex
2. Jak1:Il2ra:Il2rb:Il2rg:Jak3 complex leads to (Stat3 {P at Tyr705}, Stat5a {P at Tyr694}, Stat5b {P at Tyr699})
3. (F, H) binds Nectin4
4. (F, H) binds Lipid Raft
5. (F, H) binds (Cd209g, Cd209e)
6. (F, H) modifies ? [peripheral blood lymphocyte]
7. Nectin4 leads to ? [epithelial cell]
8. (Cd209g, Cd209e) inhibits Ifih1 [dendritic cell] (dashed line; PMID 25011106)
9. (Cd209g, Cd209e) inhibits Ddx58 (Rigi) [dendritic cell] (dashed line; PMID 25011106)
10. Ifih1 [dendritic cell] leads to Mavs [dendritic cell]
11. Mavs [dendritic cell] leads to Traf3 [dendritic cell]
12. Mavs [dendritic cell] is converted to (Chuk, Ikbkg, Ikbkb)
13. Traf3 [dendritic cell] leads to (Tbk1, Ikbke)
14. (Tbk1, Ikbke) leads to Irf3 [dendritic cell]
15. Irf3 [dendritic cell] -> (Ifna13, Ifnb1) (transcription/translation) (inhibited by C [dendritic cell])
16. (Chuk, Ikbkg, Ikbkb) is converted to Nfkb1:Nfkbia:Rela:Nfkb2 complex
17. Nfkb1:Nfkbia:Rela:Nfkb2 complex -> (Ifna13, Ifnb1) (transcription/translation)
18. Ddx58 (Rigi) [dendritic cell] leads to Mavs [dendritic cell]
19. ? [peripheral blood lymphocyte] inhibits (Ccnd1, Cdk2, Cdk4, Cdk6, Ccnd2, Ccnd3, Ccne1, Ccne2) (dashed line)
20. (Ccnd1, Cdk2, Cdk4, Cdk6, Ccnd2, Ccnd3, Ccne1, Ccne2) leads to Cell cycle retardation [peripheral blood lymphocyte] (dashed line)
21. H [measles virus] binds Cd46 [lymphocyte]
22. H [measles virus] binds Slamf1 [lymphocyte]
23. Slamf1 [lymphocyte] leads to Measles virus entry and replication [lymphocyte] (dashed line)
24. H [measles virus] binds (Tlr2, Tlr4)
25. (Tlr2, Tlr4) leads to Myd88 [lymphocyte] (PPrel; activation)
26. Myd88 [lymphocyte] leads to (Irak1, Irak4)
27. (Irak1, Irak4) leads to Traf6 [lymphocyte]
28. Traf6 [lymphocyte] leads to (Tab2, Map3k7)
29. (Tab2, Map3k7) leads to Ikbkg:Ikbkb {P at Ser181}:Chuk complex
30. (Tab2, Map3k7) leads to hsa:5599 hsa:5601 hsa:5602 (Mapk10, Mapk8, Mapk9) (dashed line)
31. hsa:5599 hsa:5601 hsa:5602 (Mapk10, Mapk8, Mapk9) leads to hsa:2353 hsa:3725 (Jun, Fos)
32. hsa:2353 hsa:3725 (Jun, Fos) -> (Il1a, Il6, Il1b, Il12a, Il12b) (transcription/translation)
33. Cd28 [t cell] leads to (Pik3ca, Pik3cb, Pik3cd, Pik3r1, Pik3r2, Pik3r3) (dashed line)
34. (Pik3ca, Pik3cb, Pik3cd, Pik3r1, Pik3r2, Pik3r3) leads to Inhibition of T-cell proliferation [t cell]
35. Cblb [t cell] inhibits (Pik3ca, Pik3cb, Pik3cd, Pik3r1, Pik3r2, Pik3r3)
36. Cblb [t cell] leads to [Ubiquitin-mediated proteolysis] [t cell] (inhibited by Lipid Raft)
37. Fasl [t cell] binds Fas [dendritic cell] (PMID 10756053)
38. Fas [dendritic cell] leads to Fadd [dendritic cell]
39. Fadd [dendritic cell] leads to Casp8 [dendritic cell]
40. Casp8 [dendritic cell] leads to Bid [dendritic cell]
41. Casp8 [dendritic cell] leads to Casp3 [dendritic cell]
42. Bid [dendritic cell] leads to (Bax, Bak1)
43. (Bax, Bak1) leads to Cycs [dendritic cell]
44. Cycs [dendritic cell] leads to Casp9 [dendritic cell] (with Apaf1 [dendritic cell])
45. Casp9 [dendritic cell] leads to Casp3 [dendritic cell]
46. Casp3 [dendritic cell] leads to Dendritic cell apoptosis [dendritic cell]
47. Dendritic cell apoptosis [dendritic cell] leads to Immunosuppression [dendritic cell]
48. LPS binds (Tlr2, Tlr4)
49. (Ifnar1, Ifnar2) leads to (Tyk2, Jak1)
50. (Tyk2, Jak1) leads to (Stat1, Stat2)
51. (Stat1, Stat2) leads to Irf9 [lymphocyte]
52. Irf9 [lymphocyte] -> (Eif2ak2, Oas1d, Eif2ak1, Eif2ak4, Adar, Oas2, Oas3, Mx1, Eif2ak3) (transcription/translation)
53. Cd46:Msn complex leads to Measles virus entry and replication [lymphocyte] (dashed line)
54. H [lymphocyte] binds Slamf1 [dendritic cell]
55. Slamf1 [dendritic cell] inhibits (Il12a, Il12b)
56. (Il12a, Il12b) leads to Supression of inflammatory reactions [dendritic cell] (dashed line)
57. Rack1 [lymphocyte] leads to (Stat1, Stat2)
58. M [lymphocyte] -- (F, H)
59. M [lymphocyte] -- MV genome RNA (N, P, L)
60. MV genome RNA (N, P, L) leads to Virus budding (catalysed by (Rab9, Rab9b); dashed line)
61. Tradd [dendritic cell] leads to Fadd [dendritic cell]
62. Measles virus infection [dendritic cell] leads to Fas [dendritic cell] (dashed line)
63. Cdkn1b [peripheral blood lymphocyte] inhibits (Ccnd1, Cdk2, Cdk4, Cdk6, Ccnd2, Ccnd3, Ccne1, Ccne2)
64. MV RNA [dendritic cell] is converted to (Tlr7, Tlr9)
65. MV RNA [dendritic cell] leads to Ifih1 [dendritic cell]
66. MV RNA [dendritic cell] leads to Ddx58 (Rigi) [dendritic cell]
67. (Tlr7, Tlr9) leads to Myd88 [dendritic cell]
68. Myd88 [dendritic cell] leads to (Irak1, Irak4)
69. (Irak1, Irak4) leads to Irf7 [dendritic cell]
70. (Csnk2a2, Csnk2a1, CSNK2B) leads to P [lymphocyte]
71. P [lymphocyte] leads to Tnfaip3 [lymphocyte]
72. Tnfaip3 [lymphocyte] inhibits Traf6 [lymphocyte]
73. N [lymphocyte] leads to N
74. N binds Fcgr3 [dendritic cell]
75. Fcgr3 [dendritic cell] inhibits (Il12a, Il12b)
76. V [lymphocyte] inhibits (Tyk2, Jak1)
77. V [lymphocyte] inhibits (Stat1, Stat2)
78. P [lymphocyte] inhibits (Tyk2, Jak1)
79. P [lymphocyte] inhibits (Stat1, Stat2)
80. Bad [dendritic cell] inhibits (Bcl2, Bcl2l1)
81. (Bcl2, Bcl2l1) inhibits (Bax, Bak1)
82. C [lymphocyte] inhibits (Stat1, Stat2)
83. V [dendritic cell] inhibits Ifih1 [dendritic cell]
84. V [dendritic cell] inhibits Irf7 [dendritic cell]
85. P [lymphocyte] leads to Rchy1 [lymphocyte]
86. Rchy1 [lymphocyte] inhibits Trp53 [lymphocyte]
87. C [lymphocyte] inhibits (Eif2ak2, Eif2ak1, Eif2ak3, Eif2ak4) (dashed line)
88. (Eif2ak2, Eif2ak1, Eif2ak3, Eif2ak4) leads to Eif2s1 [lymphocyte]
89. V [lymphocyte] inhibits Trp73 [lymphocyte]
90. Trp73 [lymphocyte] -> Bbc3 [lymphocyte] (transcription/translation)
91. Bbc3 [lymphocyte] leads to Inhibition of cell death [lymphocyte]
92. N [dendritic cell] leads to Irf3 [dendritic cell]
93. V [dendritic cell] inhibits Irf3 [dendritic cell]
94. (Hspa1a, HSPA6, Hspa8, Hspa1l, Hspa2) -- N [lymphocyte]
95. N [lymphocyte] inhibits Eif3h [lymphocyte]
96. N [lymphocyte] -- P [lymphocyte] (inhibited by (Hspa1a, HSPA6, Hspa8, Hspa1l, Hspa2))
97. Eif3h [lymphocyte] leads to Inhibited host translation [lymphocyte] (dashed line)
98. P [lymphocyte] leads to Virus genome replication [lymphocyte] (dashed line)
99. Nfkb1:Rela:Nfkbia:Nfkbib complex leads to (Nfkbia {P at Ser36, P at Ser32}, Nfkbib) + Nfkb1:Rela complex (catalysed by Ikbkg:Ikbkb {P at Ser181}:Chuk complex)
100. (Nfkbia {P at Ser36, P at Ser32}, Nfkbib) leads to [Ubiquitin-mediated proteolysis] [lymphocyte] (dashed line)
101. (V, P, C) inhibits Nfkb1:Nfkbia:Rela:Nfkb2 complex
102. Nfkb1:Rela complex -> (Il1a, Il6, Il1b, Il12a, Il12b) (transcription/translation)

Also drawn, without a connecting line: Cd3d:Cd3e:Cd3g complex

Genes and proteins (121): Nectin4, Csnk2a2, Csnk2a1, Eif2ak2, Stat3, Irf7, Cdkn1b, Tlr7, Ifna13, Oas1d, Eif2ak1, Hspa1a, Eif2s1, Jak1, Eif2ak3, Irf3, Ccnd1, Hspa8, Ifnb1, Tradd, Fadd, Eif2ak4, Bid, Casp8, Fas, Irf9, Cd3d, Rchy1, Tnfaip3, Rigi, Csnk2b, Trp53, Cd28, Cblb, Fasl, Rab9, Cd46, Bbc3, Eif3h, Cycs, Adar, Il2, Pik3ca, Cdk2, Il2ra, Il1a, Il6, Rack1, Hspa1l, Mavs, Tlr2, Slamf1, Msn, Cd209g, Cd209e, Tlr4, Traf6, Tab2, Irak1, Map3k7, Irak4, Myd88, Mapk10, Mapk8, Mapk9, Jun, Fos, Il1b, Il12a, Il12b, Ifih1, Traf3, Tbk1, Ikbke, Tlr9, Chuk, Ikbkg, Ikbkb, Nfkb1, Nfkbia, Rela, Nfkb2, Ifnar1, Ifnar2, Tyk2, Stat1, Stat2, Oas2, Oas3, Mx1, Bad, Bax, Bak1, Bcl2, Bcl2l1, Apaf1, Casp9, Casp3, Rab9b, Trp73, Hspa2, Cdk4, Cdk6, Ccnd2, Ccnd3, Ccne1, Ccne2, Il2rb, Il2rg, Cd3e, Cd3g, Jak3, Stat5a, Stat5b, Pik3cb, Pik3cd, Pik3r1, Pik3r2, Pik3r3, Nfkbib, Fcgr3

Metabolites: LPS (CHEBI:16412)

Linked pathways: RIG-1-like receptor signaling pathway; p53 siganling pathway; Ubiquitin-mediated proteolysis; Cell Cycle
Diagram labels: Measles virus; T cell; Epithelial cell; Escape from innate immune system; Endosome; Peripheral blood lymphocyte; Inhibition of the establishment of an antiviral state; Mitochondria; Dendritic cell; Lymphocyte; Nucleus
Notes on components:
- Traf6: Original kegg element: gene;53;hsa:7189
- Tab2: Original kegg element: gene;61;hsa:23118
- Irak1: Original kegg element: gene;41;hsa:3654
- Map3k7: Original kegg element: gene;37;hsa:6885
- Irak4: Original kegg element: gene;86;hsa:51135
- Myd88: Original kegg element: gene;8;hsa:4615
- Mapk10: Original kegg element: gene;50;hsa:5599 hsa:5601 hsa:5602
- Mapk8: Original kegg element: gene;50;hsa:5599 hsa:5601 hsa:5602
- Mapk9: Original kegg element: gene;50;hsa:5599 hsa:5601 hsa:5602
- Jun: Original kegg element: gene;35;hsa:2353 hsa:3725
- Fos: Original kegg element: gene;35;hsa:2353 hsa:3725
- Tbk1: Original kegg element: gene;52;hsa:29110
- Ikbke: Original kegg element: gene;54;hsa:9641
- Chuk: Original kegg element: gene;42;hsa:1147
- Ikbkg: Original kegg element: gene;85;hsa:8517
- Ikbkb: Original kegg element: gene;36;hsa:3551
- Nfkb1: Original kegg element: gene;10;hsa:4790 hsa:4791 hsa:5970
- Nfkbia: Original kegg element: gene;64;hsa:4792
- Rela: Original kegg element: gene;10;hsa:4790 hsa:4791 hsa:5970
- Nfkb2: Original kegg element: gene;10;hsa:4790 hsa:4791 hsa:5970
Literature for components:
- Nectin4: PMID 22721863
References:
- https://www.genome.jp/dbget-bin/www_bget?pathway+hsa05162. KEGG Pathway hsa05162
- Servet-Delprat C et al. (2000) Consequences of Fas-mediated human dendritic cell apoptosis induced by measles virus. J Virol. PMID 10756053
- Avota E et al. (2004) Measles virus interacts with and alters signal transduction in T-cell lipid rafts. J Virol. PMID 15308747
- Mesman AW et al. (2014) Measles virus suppresses RIG-I-like receptor activation in dendritic cells via DC-SIGN-mediated inhibition of PP1 phosphatases. Cell Host Microbe. PMID 25011106
- Susanne Rauch et al. (2007) Viruses, lipid rafts and signal transduction https://doi.org/10.1002/sita.200600113. DOI 10.1002/sita.200600113
- Noyce RS et al. (2012) Nectin 4 is the epithelial cell receptor for measles virus. Trends Microbiol. PMID 22721863